Biotin biosynthesis in Streptomyces diastatochromogenes

Class: Cofactor biosynthesis. Proteins placed by automatic annotation (unreviewed entries).

Sub-pathway: 7,8-diaminononanoate from 8-amino-7-oxononanoate (SAM route)
Step 1 of 1: adenosylmethionine--8-amino-7-oxononanoate transaminase (EC 2.6.1.62). Genes: bioA (BEK98_28430, A0A233S8K2)
  (8S)-8-amino-7-oxononanoate + S-adenosyl-L-methionine = S-adenosyl-4-methylsulfanyl-2-oxobutanoate + (7R,8S)-7,8-diammoniononanoate [RHEA:16861]

Sub-pathway: biotin from 7,8-diaminononanoate
Step 1 of 2: dethiobiotin synthase (EC 6.3.3.3). Genes: bioD (BEK98_28425, A0A233S8V7)
  (7R,8S)-7,8-diammoniononanoate + CO2 + ATP = (4R,5S)-dethiobiotin + ADP + phosphate + 3 H(+) [RHEA:15805]
Step 2 of 2: biotin synthase (EC 2.8.1.6). Genes: BEK98_44345 (A0A233RUD1)
  (4R,5S)-dethiobiotin + (sulfur carrier)-SH + 2 reduced [2Fe-2S]-[ferredoxin] + 2 S-adenosyl-L-methionine = (sulfur carrier)-H + biotin + 2 5'-deoxyadenosine + 2 L-methionine + 2 oxidized [2Fe-2S]-[ferredoxin] [RHEA:22060]
